L-fucose degradation in Stieleria maiorica

Class: Carbohydrate degradation. Proteins placed by automatic annotation (unreviewed entries).

Sub-pathway: L-lactaldehyde and glycerone phosphate from L-fucose
Step 1 of 3: L-fucose isomerase (EC 5.3.1.25). Genes: fucI (Mal15_20250, A0A5B9MBQ3)
  L-fucose = L-fuculose [RHEA:17233]
